MapMan bin: Vesicle trafficking > post-Golgi trafficking > clathrin coated vesicle (CCV) machinery > AP-1 trans-Golgi network cargo adaptor complex > small subunit sigma (AP1S)
Species: Lonicera japonica
Database: MapMan bin assignment (PLAZA 5.0)
Identifier: 22.3.1.2.4
Parent bin: Vesicle trafficking > post-Golgi trafficking > clathrin coated vesicle (CCV) machinery > AP-1 trans-Golgi network cargo adaptor complex

Genes assigned to this bin (1):
- Lj5A169T99
